# Carbohydrate metabolism > plastidial glycolysis > enolase

Organism: Oryza brachyantha
Source: MapMan bin assignment (PLAZA 5.0)

Genes assigned to this bin (1):
- OB09G15460

Identifier: 3.12.7
Parent bin: Carbohydrate metabolism > plastidial glycolysis
